XMP biosynthesis via salvage pathway in Azospirillum ramasamyi

Class: Purine metabolism. Proteins placed by automatic annotation (unreviewed entries).

Sub-pathway: XMP from xanthine
Step 1 of 1: xanthine phosphoribosyltransferase (EC 2.4.2.22); hypoxanthine phosphoribosyltransferase (EC 2.4.2.8). Genes: gpt (DM194_12425, A0A2U9S8R5)
  XMP + diphosphate = xanthine + 5-phospho-alpha-D-ribose 1-diphosphate [RHEA:10800]
  IMP + diphosphate = hypoxanthine + 5-phospho-alpha-D-ribose 1-diphosphate [RHEA:17973]
  GMP + diphosphate = guanine + 5-phospho-alpha-D-ribose 1-diphosphate [RHEA:25424]
